Pathway: Galactose metabolism - Paenibacillus roseipurpureus
KEGG pathway proo00052
Organism: Paenibacillus roseipurpureus (Prokaryotes > Bacteria > Bacilli > Paenibacillus)
Projected from a reference pathway through KEGG orthologs, so not all of it need apply to this organism.
Class: Metabolism > Carbohydrate metabolism

Galactose degradation, Leloir pathway, galactose => alpha-D-glucose-1P (module M00632, complete in this genome):
1. D-Galactose <=> alpha-D-Galactose (R10619, EC 5.1.3.3). Catalysed by aldose 1-epimerase: MJB10_13425, MJB10_15810.
2. alpha-D-Galactose => alpha-D-Galactose 1-phosphate. ATP + alpha-D-Galactose <=> ADP + alpha-D-Galactose 1-phosphate (R01092, EC 2.7.1.6). Catalysed by galactokinase: MJB10_25570.
3. alpha-D-Galactose 1-phosphate + UDP-glucose <=> UDP-alpha-D-galactose + D-Glucose 1-phosphate. UDP-glucose + alpha-D-Galactose 1-phosphate <=> D-Glucose 1-phosphate + UDP-alpha-D-galactose (R00955, EC 2.7.7.12). Catalysed by UDPglucose--hexose-1-phosphate uridylyltransferase: MJB10_25560.
4. UDP-alpha-D-galactose <=> UDP-glucose. UDP-glucose <=> UDP-alpha-D-galactose (R00291, EC 5.1.3.2). Catalysed by UDP-glucose 4-epimerase: galE (MJB10_22230), galE (MJB10_25565).

Further reactions:
  D-Galactonate => 2-Dehydro-3-deoxy-D-galactonate. D-Galactonate <=> 2-Dehydro-3-deoxy-D-galactonate + H2O (R03033, EC 4.2.1.6). Catalysed by galactonate dehydratase: dgoD (MJB10_01965), MJB10_07825, dgoD (MJB10_17800).
  D-Tagatose 6-phosphate <=> D-Tagatose 1,6-bisphosphate. D-Tagatose 6-phosphate + ATP <=> D-Tagatose 1,6-bisphosphate + ADP (R03236, EC 2.7.1.11). Catalysed by 6-phosphofructokinase 1: pfkA (MJB10_19085).
  D-Tagatose 6-phosphate <=> D-Tagatose 1,6-bisphosphate. CTP + D-Tagatose 6-phosphate <=> CDP + D-Tagatose 1,6-bisphosphate (R03237, EC 2.7.1.11). Catalysed by 6-phosphofructokinase 1: pfkA.
  D-Tagatose 6-phosphate <=> D-Tagatose 1,6-bisphosphate. UTP + D-Tagatose 6-phosphate <=> UDP + D-Tagatose 1,6-bisphosphate (R03238, EC 2.7.1.11). Catalysed by 6-phosphofructokinase 1: pfkA.
  D-Tagatose 6-phosphate <=> D-Tagatose 1,6-bisphosphate. ITP + D-Tagatose 6-phosphate <=> IDP + D-Tagatose 1,6-bisphosphate (R03239, EC 2.7.1.11). Catalysed by 6-phosphofructokinase 1: pfkA.
  D-Galactose <=> D-Tagatose (R13545, EC 5.3.1.4). Catalysed by L-arabinose isomerase: MJB10_09505, araA (MJB10_13430).
  Lactose => alpha-D-Glucose + D-Galactose. Lactose + H2O <=> alpha-D-Glucose + D-Galactose (R01678, EC 3.2.1.23). Catalysed by beta-galactosidase: MJB10_08340, MJB10_08865, MJB10_16130.
  alpha-D-Glucose <=> alpha-D-Glucose 6-phosphate. ATP + alpha-D-Glucose <=> ADP + alpha-D-Glucose 6-phosphate (R01786, EC 2.7.1.2). Catalysed by glucokinase: MJB10_01350, MJB10_08575, MJB10_16525, MJB10_20525.
  Galactan => D-Galactose. Galactan + H2O <=> D-Galactose + Galactan (R01105, EC 3.2.1.23). Catalysed by beta-galactosidase: MJB10_08340, MJB10_08865, MJB10_16130; beta-galactosidase: MJB10_04065, MJB10_06400, MJB10_12225, MJB10_17470.
  alpha-D-Galactosyl-(1->3)-1D-myo-inositol <=> D-Galactose + myo-Inositol. alpha-D-Galactosyl-(1->3)-1D-myo-inositol + H2O <=> myo-Inositol + D-Galactose (R01194, EC 3.2.1.22). Catalysed by alpha-galactosidase: MJB10_03345; alpha-galactosidase: MJB10_09260, MJB10_15865, MJB10_17105, MJB10_17460.
  Raffinose => Sucrose. Raffinose + H2O <=> D-Galactose + Sucrose (R01103, EC 3.2.1.22). Catalysed by alpha-galactosidase: MJB10_03345; alpha-galactosidase: MJB10_09260, MJB10_15865, MJB10_17105, MJB10_17460.
  Sucrose => D-Glucose + D-Fructose. Sucrose + H2O <=> D-Fructose + D-Glucose (R00801, EC 3.2.1.26). Catalysed by beta-fructofuranosidase: MJB10_03960.
  Raffinose => Melibiose. Raffinose + H2O <=> Melibiose + D-Fructose (R02410, EC 3.2.1.26). Catalysed by beta-fructofuranosidase: MJB10_03960.
  Melibiose => D-Galactose + D-Glucose. Melibiose + H2O <=> D-Galactose + D-Glucose (R01101, EC 3.2.1.22). Catalysed by alpha-galactosidase: MJB10_03345; alpha-galactosidase: MJB10_09260, MJB10_15865, MJB10_17105, MJB10_17460.
  Stachyose => D-Galactose + Raffinose. Stachyose + H2O <=> Raffinose + D-Galactose (R03634, EC 3.2.1.22). Catalysed by alpha-galactosidase: MJB10_03345; alpha-galactosidase: MJB10_09260, MJB10_15865, MJB10_17105, MJB10_17460.
  Stachyose => D-Gal alpha 1->6D-Gal alpha 1->6D-Glucose. Stachyose + H2O <=> D-Gal alpha 1->6D-Gal alpha 1->6D-Glucose + D-Fructose (R03635, EC 3.2.1.26). Catalysed by beta-fructofuranosidase: MJB10_03960.
  D-Gal alpha 1->6D-Gal alpha 1->6D-Glucose => Melibiose + D-Galactose. D-Gal alpha 1->6D-Gal alpha 1->6D-Glucose + H2O <=> D-Galactose + Melibiose (R05549, EC 3.2.1.22). Catalysed by alpha-galactosidase: MJB10_03345; alpha-galactosidase: MJB10_09260, MJB10_15865, MJB10_17105, MJB10_17460.
  D-Glucose 1-phosphate <=> UDP-glucose. UTP + D-Glucose 1-phosphate <=> Diphosphate + UDP-glucose (R00289, EC 2.7.7.9). Catalysed by UTP--glucose-1-phosphate uridylyltransferase: galU (MJB10_10880), galU (MJB10_20765), galU (MJB10_22120), galU (MJB10_22255), galU (MJB10_23610).
  D-Glucose 1-phosphate <=> alpha-D-Glucose 6-phosphate (R00959, EC 5.4.2.2). Catalysed by phosphoglucomutase: MJB10_00440.
  3-beta-D-Galactosyl-sn-glycerol <=> Glycerol + D-Galactose. 3-beta-D-Galactosyl-sn-glycerol + H2O <=> D-Galactose + Glycerol (R01104, EC 3.2.1.22). Catalysed by alpha-galactosidase: MJB10_03345; alpha-galactosidase: MJB10_09260, MJB10_15865, MJB10_17105, MJB10_17460.
  Epimelibiose <=> D-Mannose + D-Galactose. Epimelibiose + H2O <=> D-Mannose + D-Galactose (R01329, EC 3.2.1.22). Catalysed by alpha-galactosidase: MJB10_03345; alpha-galactosidase: MJB10_09260, MJB10_15865, MJB10_17105, MJB10_17460.
  Melibiitol <=> D-Sorbitol + D-Galactose. Melibiitol + H2O <=> D-Sorbitol + D-Galactose (R02926, EC 3.2.1.22). Catalysed by alpha-galactosidase: MJB10_03345; alpha-galactosidase: MJB10_09260, MJB10_15865, MJB10_17105, MJB10_17460.

Other genes on the map:
  MJB10_09560

Modules complete in this genome:
  Galactose degradation, Leloir pathway, galactose => alpha-D-glucose-1P (M00632)
  UDP-Gal biosynthesis, Gal => UDP-Gal (M00554)
